Organism: Arachis duranensis

Inferred computationally, by protein orthology, from the curated rice pathway; names of forms and residue numbers follow that pathway's proteins.

Steps in order:

Step 1. Binding of RFC
Inputs: RNA primer:origin duplex:DNA primer + RFC heteropentamer
Outputs: RFC heteropentamer:RNA primer:DNA primer:origin duplex
Compartment: nucleoplasm
Where:
  RNA primer:origin duplex:DNA primer = complex of DNA primer, RNA primer:origin duplex:DNA polymerase alpha:primase complex
  RNA primer:origin duplex:DNA polymerase alpha:primase complex = complex of RNA primer, origin of replication, DNA polymerase alpha:primase
  DNA polymerase alpha:primase = complex of Aradu.8XK1K, Homologues of POLA2, Aradu.PU0PL, Ghost homologue of POLA4
  Homologues of POLA2 = any of Aradu.5VS0D, Aradu.U14K2
  RFC heteropentamer = complex of Aradu.R4MYV, Homologues of RFC2, Aradu.W46GZ, Aradu.BWX16, Homologues of RFC5
  Homologues of RFC2 = any of Aradu.Y6XWN, Aradu.9T5I3
  Homologues of RFC5 = any of Aradu.BN5YM, Aradu.SLF87, Aradu.X40UJ
  RFC heteropentamer:RNA primer:DNA primer:origin duplex = complex of RFC heteropentamer, RNA primer:origin duplex:DNA primer
Follows, from another pathway: Synthesis of 20 nucelotide primer at origin
Next: step 2

Step 2. Formation of sliding clamp
Inputs: RFC heteropentamer:RNA primer:DNA primer:origin duplex + PCNA homotrimer + ATP
Outputs: ADP + RFC heteropentamer:RNA primer:DNA primer:origin duplex:PCNA homotrimer
Compartment: nucleoplasm
Where:
  PCNA homotrimer = complex of 3 Homologues of PCNA
  Homologues of PCNA = any of Aradu.T9PJ2, Aradu.AU9VU
  RFC heteropentamer:RNA primer:DNA primer:origin duplex:PCNA homotrimer = complex of RFC heteropentamer, RNA primer:origin duplex:DNA primer, PCNA homotrimer
Next: step 3

Step 3. Dissociation of RFC after sliding clamp formation
Inputs: RFC heteropentamer:RNA primer:DNA primer:origin duplex:PCNA homotrimer
Outputs: RFC heteropentamer + RNA primer:DNA primer:origin duplex:PCNA homotrimer
Compartment: nucleoplasm
Where:
  RNA primer:DNA primer:origin duplex:PCNA homotrimer = complex of RNA primer:origin duplex:DNA primer, PCNA homotrimer
Next: step 4

Step 4. Formation of Processive complex
Inputs: RNA primer:DNA primer:origin duplex:PCNA homotrimer + DNA polymerase delta tetramer
Outputs: Processive complex
Compartment: nucleoplasm
Where:
  DNA polymerase delta tetramer = complex of Aradu.17F9I, Aradu.SI4IF, Aradu.83RRW, Aradu.WVC4I
  Processive complex = complex of DNA polymerase delta tetramer, RNA primer:DNA primer:origin duplex:PCNA homotrimer
Leads on, in another pathway, to: Formation of Okazaki fragments

Genes (18): Aradu.17F9I, Aradu.5VS0D, Aradu.83RRW, Aradu.8XK1K, Aradu.9T5I3, Aradu.AU9VU, Aradu.BN5YM, Aradu.BWX16, Aradu.PU0PL, Aradu.R4MYV, Aradu.SI4IF, Aradu.SLF87, Aradu.T9PJ2, Aradu.U14K2, Aradu.W46GZ, Aradu.WVC4I, Aradu.X40UJ, Aradu.Y6XWN

These steps make up the pathway: Leading strand synthesis
Plant Reactome R-ADU-9675815

Part of: DNA strand Elongation